Tyrosine metabolism in Sphingomonas rubra CGMCC 1 9113
Subsystem of EMBL GEMs Sphingomonas rubra CGMCC 1 9113, a genome-scale metabolic model of Sphingomonas rubra CGMCC 1 9113. It holds 4 reactions and 3 genes.
The model file names no subsystems; reactions are grouped by the subsystem or pathway that their identifiers have in BiGG, VMH, KEGG or MetaCyc, so a group may be only a fragment of its pathway.

1. 4 Hydroxyphenylpyruvateoxygen oxidoreductase (34HPPOR), EC 1.13.11.27
   3-(4-Hydroxyphenyl)pyruvate + O2 → CO2 + Homogentisate  (cytosol)
   Genes: WP_093333920.1

2. Homogentisateoxygen 1 2 oxidoreductase  decyclizing (HGNTOR), EC 1.13.11.5
   O2 + Homogentisate → H+ + 4 Maleylacetoacetate  (cytosol)
   Genes: WP_093333919.1

3. Maleylacetoacetate isomerase (MACACI), EC 5.2.1.2
   4 Maleylacetoacetate → 4 Fumarylacetoacetate  (cytosol)
   Genes: WP_093333918.1

4. Fumarylacetoacetase (FUMAC), EC 3.7.1.2
   H2O + 4 Fumarylacetoacetate → Acetoacetate + Fumarate + H+  (cytosol)